L-methionine biosynthesis via de novo pathway in Mangrovibacillus cuniculi

Class: Amino-acid biosynthesis. Proteins placed by automatic annotation (unreviewed entries).

Sub-pathway: L-homoserine from L-aspartate
Step 1 of 3: aspartate kinase (EC 2.7.2.4). Genes: G8O30_09360 (A0A7S8CBZ2)
  L-aspartate + ATP = 4-phospho-L-aspartate + ADP [RHEA:23776]
Step 2 of 3: aspartate-semialdehyde dehydrogenase (EC 1.2.1.11). Genes: asd (G8O30_05150, A0A7S8CAI0)
  L-aspartate 4-semialdehyde + phosphate + NADP(+) = 4-phospho-L-aspartate + NADPH + H(+) [RHEA:24284]
Step 3 of 3: homoserine dehydrogenase (EC 1.1.1.3). Genes: G8O30_11240 (A0A7S8CCK4)
  L-homoserine + NADP(+) = L-aspartate 4-semialdehyde + NADPH + H(+) [RHEA:15761]

Sub-pathway: O-acetyl-L-homoserine from L-homoserine
Step 1 of 1: homoserine O-acetyltransferase (EC 2.3.1.31). Genes: metXA (G8O30_11245, A0A7S8HG08)
  L-homoserine + acetyl-CoA = O-acetyl-L-homoserine + CoA [RHEA:13701]
